heme a biosynthesis

Organism: Zea mays Oh7B
Source: MaizeGDB_E2P2_Oh7B E2P2 pathway table (computationally predicted pathway/genome database)

Reaction steps:
1. protoheme + (2E,6E)-farnesyl diphosphate + H2O => ferroheme o + diphosphate (EC 2.5.1.141; HEMEOSYN-RXN)
   enzyme: heme o synthase, encoded by Zm00038ab005840, Zm00038ab419050
2. ferroheme o + H2O + an oxidized electron carrier => ferroheme i + a reduced two electron carrier (RXN-18428)
   no enzyme is linked to this step in the database
3. ferroheme i + H2O + an oxidized electron carrier => hydroxyferroheme i + a reduced two electron carrier (RXN-18430)
   no enzyme is linked to this step in the database
4. hydroxyferroheme i => ferroheme a + H2O (RXN-18431; spontaneous)

Genes (2): Zm00038ab005840, Zm00038ab419050

Identifier: PWY-7856
Pathway class: Heme Biosynthesis
Linked pathways: protoheme -> heme b biosynthesis II (oxygen-independent) -> heme b biosynthesis I (aerobic)
Evidence in the reference record: experimental
